One subsystem of EMBL GEMs Corynebacterium crudilactis JZ16, a genome-scale metabolic model of Corynebacterium crudilactis JZ16: 7 reactions and 8 genes.
The model file names no subsystems; reactions are grouped by the subsystem or pathway that their identifiers have in BiGG, VMH, KEGG or MetaCyc, so a group may be only a fragment of its pathway.

1. D-serine dehydrogenase
   NADP+ + D-Serine <-> 2-Aminomalonate semialdehyde + H+ + NADPH  (cytosol)
   Genes: WP_066566817.1

2. L-serine dehydrogenase, EC 1.1.1.276
   NADP+ + L-Serine <-> 2-Aminomalonate semialdehyde + H+ + NADPH  (cytosol)
   Genes: WP_066566817.1 or WP_066566881.1

3. Glycerate kinase, EC 2.7.1.31
   ATP + (R)-Glycerate -> D-Glycerate 2-phosphate + ADP + H+  (cytosol)
   Genes: WP_066565999.1

4. Phosphoglycerate dehydrogenase, EC 1.1.1.95
   3-Phospho-D-glycerate + NAD+ -> 3-Phosphohydroxypyruvate + H+ + NADH  (cytosol)
   Genes: WP_066565330.1

5. Phosphoserine transaminase, EC 2.6.1.52
   3-Phosphohydroxypyruvate + L-Glutamate -> 2-Oxoglutarate + O-Phospho-L-serine  (cytosol)
   Genes: WP_066564976.1

6. Phosphoserine phosphatase (L-serine), EC 3.1.3.3
   H2O + O-Phospho-L-serine -> Phosphate + L-Serine  (cytosol)
   Genes: WP_066567714.1 or WP_066569410.1

7. Glycine hydroxymethyltransferase, reversible, EC 2.1.2.1
   L-Serine + 5,6,7,8-Tetrahydrofolate <-> Glycine + H2O + 5,10-Methylenetetrahydrofolate  (cytosol)
   Genes: WP_066565115.1

Subsystem: Glycine and Serine Metabolism